A KEGG organism pathway
Organism: Tuber melanosporum (Eukaryotes > Fungi > Ascomycetes > Pezizomycetes)
The steps and any description are KEGG's general ones. This genome's genes are matched to them by orthology.

[Genes]
* GSTUM_00008692001: hypothetical protein [K03660; EC 3.2.2.-, 4.2.99.18]
* GSTUM_00005447001: hypothetical protein [K10773; EC 3.2.2.-, 4.2.99.18]
* GSTUM_00006764001: hypothetical protein [K03648; EC 3.2.2.27]
* GSTUM_00000699001: hypothetical protein [K10801; EC 3.2.2.-]
* GSTUM_00001121001: hypothetical protein [K20813; EC 3.2.2.29]
* GSTUM_00005557001: hypothetical protein [K20813; EC 3.2.2.29]
* GSTUM_00006772001: hypothetical protein [K10771; EC 3.1.11.2]
* GSTUM_00004001001: hypothetical protein [K08073; EC 3.1.3.32, 2.7.1.78]
* GSTUM_00010828001: hypothetical protein [K10862; EC 3.1.4.-]
* GSTUM_00005329001: hypothetical protein [K28005; EC 2.4.2.30]
* GSTUM_00001306001: hypothetical protein [K10863; EC 3.6.1.70, 3.6.1.71, 3.6.1.72]
* GSTUM_00007666001: hypothetical protein [K02332; EC 2.7.7.7]
* GSTUM_00008021001: hypothetical protein [K02327; EC 2.7.7.7]
* GSTUM_00008900001: hypothetical protein [K02328]
* GSTUM_00002952001: hypothetical protein [K03504]
* GSTUM_00009250001: hypothetical protein [K03504]
* GSTUM_00007495001: hypothetical protein [K02324; EC 2.7.7.7]
* GSTUM_00010342001: hypothetical protein [K02325; EC 2.7.7.7]
* GSTUM_00002379001: hypothetical protein [K02326; EC 2.7.7.7]
* GSTUM_00007106001: hypothetical protein [K04802]
* GSTUM_00009792001: hypothetical protein [K10754]
* GSTUM_00007494001: hypothetical protein [K10755]
* GSTUM_00008699001: hypothetical protein [K10755]
* GSTUM_00002351001: hypothetical protein [K10756]
* GSTUM_00009072001: hypothetical protein [K10756]
* GSTUM_00000275001: hypothetical protein [K04799; EC 3.1.-.-]
* GSTUM_00005992001: hypothetical protein [K10747; EC 6.5.1.1, 6.5.1.6, 6.5.1.7]
* GSTUM_00011802001: hypothetical protein [K10563; EC 3.2.2.23, 4.2.99.18]
* GSTUM_00004008001: hypothetical protein [K01247; EC 3.2.2.21]

This pathway is Base excision repair - Tuber melanosporum.
KEGG pathway tml03410
Class: Genetic Information Processing > Replication and repair
